Organism: Shewanella psychrophila. Proteins placed by automatic annotation (unreviewed entries).

Sub-pathway: phenylpyruvate from prephenate
Step 1 of 1: prephenate dehydratase (EC 4.2.1.51). Genes: Sps_02414 (A0A1S6HPY2)
  prephenate + H(+) = 3-phenylpyruvate + CO2 + H2O [RHEA:21648]

Pathway: L-phenylalanine biosynthesis (amino-acid biosynthesis) in Shewanella psychrophila.
